Organism: Lichenicoccus roseus. Proteins placed by automatic annotation (unreviewed entries).

Sub-pathway: (S)-tetrahydrodipicolinate from L-aspartate
Step 1 of 4: aspartate kinase (EC 2.7.2.4). Genes: FE263_01525 (A0A5R9JE72)
  L-aspartate + ATP = 4-phospho-L-aspartate + ADP [RHEA:23776]
Step 2 of 4: aspartate-semialdehyde dehydrogenase (EC 1.2.1.11). Genes: asd (FE263_09770, A0A5R9J9T4)
  L-aspartate 4-semialdehyde + phosphate + NADP(+) = 4-phospho-L-aspartate + NADPH + H(+) [RHEA:24284]
Step 3 of 4: 4-hydroxy-tetrahydrodipicolinate synthase (EC 4.3.3.7). Genes: dapA (FE263_01235, A0A5R9JDI9)
  L-aspartate 4-semialdehyde + pyruvate = (2S,4S)-4-hydroxy-2,3,4,5-tetrahydrodipicolinate + H2O + H(+) [RHEA:34171]
Step 4 of 4: 4-hydroxy-tetrahydrodipicolinate reductase (EC 1.17.1.8). Genes: dapB (FE263_16695, A0A5R9J1U3)
  (S)-2,3,4,5-tetrahydrodipicolinate + NADP(+) + H2O = (2S,4S)-4-hydroxy-2,3,4,5-tetrahydrodipicolinate + NADPH + H(+) [RHEA:35331]
  (S)-2,3,4,5-tetrahydrodipicolinate + NAD(+) + H2O = (2S,4S)-4-hydroxy-2,3,4,5-tetrahydrodipicolinate + NADH + H(+) [RHEA:35323]

Sub-pathway: LL-2,6-diaminopimelate from (S)-tetrahydrodipicolinate (succinylase route)
Step 1 of 3: 2,3,4,5-tetrahydropyridine-2,6-dicarboxylate N-succinyltransferase (EC 2.3.1.117). Genes: dapD (FE263_00990, A0A5R9J899)
  (S)-2,3,4,5-tetrahydrodipicolinate + succinyl-CoA + H2O = (S)-2-succinylamino-6-oxoheptanedioate + CoA [RHEA:17325]
Step 3 of 3: succinyl-diaminopimelate desuccinylase (EC 3.5.1.18). Genes: dapE (FE263_00985, A0A5R9JAL6)
  N-succinyl-(2S,6S)-2,6-diaminopimelate + H2O = (2S,6S)-2,6-diaminopimelate + succinate [RHEA:22608]

Sub-pathway: DL-2,6-diaminopimelate from LL-2,6-diaminopimelate
Step 1 of 1: diaminopimelate epimerase (EC 5.1.1.7). Genes: dapF (FE263_08450, A0A5R9JCR7)
  (2S,6S)-2,6-diaminopimelate = meso-2,6-diaminopimelate [RHEA:15393]

Sub-pathway: L-lysine from DL-2,6-diaminopimelate
Step 1 of 1: diaminopimelate decarboxylase (EC 4.1.1.20). Genes: lysA (FE263_00530, A0A5R9JHH0)
  meso-2,6-diaminopimelate + H(+) = L-lysine + CO2 [RHEA:15101]

Pathway: L-lysine biosynthesis via DAP pathway (amino-acid biosynthesis) in Lichenicoccus roseus.
